Heme O biosynthesis in Wolbachia pipientis

Class: Porphyrin-containing compound metabolism. Proteins placed by automatic annotation (unreviewed entries).

Sub-pathway: heme O from protoheme
Step 1 of 1: heme o synthase (EC 2.5.1.141). Genes: ctaB (BIY23_03260, A0A1E7QJN8)
  heme b + (2E,6E)-farnesyl diphosphate + H2O = Fe(II)-heme o + diphosphate [RHEA:28070]
